Alpha-ribazole biosynthesis in Clostridium taeniosporum

Class: Nucleoside biosynthesis. Proteins placed by automatic annotation (unreviewed entries).

Sub-pathway: alpha-ribazole from 5,6-dimethylbenzimidazole
Step 1 of 2: nicotinate-nucleotide--dimethylbenzimidazole phosphoribosyltransferase (EC 2.4.2.21). Genes: cobT (BGI42_11230, A0A1D7XLR6)
  5,6-dimethylbenzimidazole + nicotinate beta-D-ribonucleotide = alpha-ribazole 5'-phosphate + nicotinate + H(+) [RHEA:11196]
